N(7)-methylguanine-tRNA biosynthesis in Rothia terrae

Class: tRNA modification. Proteins placed by automatic annotation (unreviewed entries).

Member: tRNA (guanine(46)-N(7))-methyltransferase (EC 2.1.1.33). Genes: trmB (IDM49_09405, A0A7H2BGX5)
  guanosine(46) in tRNA + S-adenosyl-L-methionine = N(7)-methylguanosine(46) in tRNA + S-adenosyl-L-homocysteine [RHEA:42708]
